# Amino acid metabolism > serine group amino acid biosynthesis > non-photorespiratory serine > phosphoserine aminotransferase

Organism: Chenopodium quinoa
Source: MapMan bin assignment (MapMan store resource 546)

Genes assigned to this bin (1):
- aur62029452-ra

Identifier: 4.4.1.2
Parent bin: Amino acid metabolism > serine group amino acid biosynthesis > non-photorespiratory serine
